FAD biosynthesis in Halomonas binhaiensis

Class: Cofactor biosynthesis. Proteins placed by automatic annotation (unreviewed entries).

Sub-pathway: FAD from FMN
Step 1 of 1: FAD synthase (EC 2.7.7.2); riboflavin kinase (EC 2.7.1.26). Genes: ribF (E4T21_02510, A0A5C1NA22)
  FMN + ATP + H(+) = FAD + diphosphate [RHEA:17237]
  riboflavin + ATP = FMN + ADP + H(+) [RHEA:14357]
